Organism: Martelella lutilitoris. Proteins placed by automatic annotation (unreviewed entries).

Other members. Genes: FF124_19660 (A0A5C4JLZ0)

Pathway: S-adenosyl-L-methionine biosynthesis (amino-acid biosynthesis) in Martelella lutilitoris.
